# Vradi08g08680 targets

Organism: Vigna radiata
Source: PlantRegMap
Method: promoter motif matches that lie in conserved elements or pass the FunTFBS conservation filter

Targets with a functional binding site (FunTFBS) (17):
Vradi07g14540 Vradi08g16770 Vradi08g20500 Vradi02g13750 Vradi06g11510 Vradi02g06250 Vradi05g16560 Vradi05g16930 Vradi07g19490 Vradi02g05950 Vradi07g23540 Vradi01g08910 Vradi02g07580 Vradi0335s00040 Vradi11g01780 Vradi0007s01000 Vradi05g14810

Targets with a motif in a conserved element (223):
Vradi01g02680, Vradi07g06440, Vradi11g03250, Vradi10g09920, Vradi10g00630, Vradi07g18560, Vradi11g11320, Vradi10g00620, Vradi07g09830, Vradi08g12210, Vradi07g15140, Vradi03g08170, Vradi02g00010, Vradi0223s00400, Vradi07g24320, Vradi0535s00010, Vradi01g05020, Vradi05g08930, Vradi08g08020, Vradi0086s00490, Vradi03g00490, Vradi02g02790, Vradi03g09550, Vradi04g02240, Vradi01g01650,
Vradi02g02330, Vradi02g02110, Vradi07g01460, Vradi11g02400, Vradi05g07120, Vradi04g07060, Vradi06g13410, Vradi02g08660, Vradi07g04220, Vradi07g10830, Vradi05g00640, Vradi03g04500, Vradi05g12150, Vradi07g19100, Vradi11g00150, Vradi06g04950, Vradi07g21930, Vradi07g08740, Vradi02g04990, Vradi0023s00540, Vradi11g00460, Vradi06g01430, Vradi04g01340, Vradi07g00680, Vradi05g11140,
Vradi07g27290, Vradi02g00950, Vradi08g17270, Vradi07g28420, Vradi05g20150, Vradi0073s00200, Vradi07g27940, Vradi08g09770, Vradi06g15280, Vradi0300s00060, Vradi07g26310, Vradi11g06490, Vradi05g16270, Vradi0111s00020, Vradi05g06320, Vradi07g31330, Vradi09g07150, Vradi05g12320, Vradi10g05390, Vradi08g09710, Vradi01g13070, Vradi11g05070, Vradi08g22130, Vradi07g12930, Vradi08g12450,
Vradi05g15560, Vradi05g09500, Vradi08g21260, Vradi09g02580, Vradi02g07260, Vradi07g15260, Vradi02g10750, Vradi07g04260, Vradi0246s00130, Vradi06g00850, Vradi05g22010, Vradi06g00580, Vradi0360s00070, Vradi07g31200, Vradi0393s00070, Vradi07g12880, Vradi0351s00060, Vradi08g12730, Vradi05g12120, Vradi05g05890, Vradi08g22700, Vradi07g19030, Vradi06g02570, Vradi05g12210, Vradi05g07820,
Vradi07g13540, Vradi10g01400, Vradi02g05490, Vradi11g09340, Vradi0137s00180, Vradi09g05150, Vradi02g03230, Vradi07g13500, Vradi07g14180, Vradi07g20480, Vradi03g04610, Vradi08g03780, Vradi11g02130, Vradi04g10770, Vradi05g22000, Vradi06g08440, Vradi0347s00080, Vradi08g00380, Vradi0122s00030, Vradi07g12920, Vradi10g09890, Vradi02g02090, Vradi02g08620, Vradi10g11370, Vradi01g07770,
Vradi07g16740, Vradi05g20550, Vradi04g07690, Vradi09g01830, Vradi05g07040, Vradi01g11020, Vradi10g12830, Vradi02g00390, Vradi11g06270, Vradi07g17060, Vradi05g02040, Vradi05g08500, Vradi08g05150, Vradi11g02160, Vradi04g06330, Vradi07g24890, Vradi07g15680, Vradi09g00930, Vradi07g05240, Vradi07g04730, Vradi11g02470, Vradi09g01150, Vradi04g11240, Vradi09g01260, Vradi0223s00430,
Vradi11g06520, Vradi02g14480, Vradi04g05920, Vradi09g02270, Vradi04g00980, Vradi02g08650, Vradi02g09520, Vradi05g22830, Vradi07g11810, Vradi06g16720, Vradi0146s00150, Vradi07g15640, Vradi05g20560, Vradi04g08360, Vradi0083s01200, Vradi11g02080, Vradi05g09080, Vradi05g07530, Vradi0190s00280, Vradi03g01430, Vradi0234s00230, Vradi10g07240, Vradi07g31060, Vradi01g12690, Vradi09g06020,
Vradi05g00460, Vradi11g07910, Vradi05g16050, Vradi05g00780, Vradi02g03710, Vradi02g09680, Vradi07g27000, Vradi05g14910, Vradi0100s00250, Vradi01g00650, Vradi05g22020, Vradi08g08050, Vradi09g00620, Vradi11g11910, Vradi10g12300, Vradi08g05540, Vradi02g04310, Vradi03g08040, Vradi0393s00140, Vradi02g05610, Vradi05g20360, Vradi07g11130, Vradi07g19110, Vradi11g02950, Vradi02g06550,
Vradi05g07750, Vradi05g17060, Vradi11g02840, Vradi10g03690, Vradi06g05400, Vradi07g04670, Vradi10g10520, Vradi02g10710, Vradi02g11810, Vradi04g04500, Vradi06g08760, Vradi07g17740, Vradi03g04470, Vradi0108s00120, Vradi0604s00010, Vradi08g03910, Vradi07g15750, Vradi06g02690, Vradi11g04100, Vradi08g07550, Vradi03g09630, Vradi07g20990, Vradi01g03720
